Phylloquinone biosynthesis in Gloeothece citriformis PCC 7424

Class: Cofactor biosynthesis. Proteins placed by automatic annotation (unreviewed entries).

Member: o-succinylbenzoate synthase (EC 4.2.1.113). Genes: menC (PCC7424_0918, B7KIG8)
  (1R,6R)-6-hydroxy-2-succinyl-cyclohexa-2,4-diene-1-carboxylate = 2-succinylbenzoate + H2O [RHEA:10196]
Member: 1,4-dihydroxy-2-naphthoyl-CoA synthase (EC 4.1.3.36). Genes: menB (PCC7424_1611, B7K9T2)
  2-succinylbenzoyl-CoA + H(+) = 1,4-dihydroxy-2-naphthoyl-CoA + H2O [RHEA:26562]
Member: demethylphylloquinol methyltransferase (EC 2.1.1.329). Genes: menG (PCC7424_0747, B7KG10)
  demethylphylloquinol + S-adenosyl-L-methionine = phylloquinol + S-adenosyl-L-homocysteine + H(+) [RHEA:40551]
Member: 2-carboxy-1,4-naphthoquinone phytyltransferase (EC 2.5.1.130). Genes: menA (PCC7424_4753, B7KCZ1)
  2-carboxy-1,4-naphthoquinone + phytyl diphosphate + H(+) = demethylphylloquinone + CO2 + diphosphate [RHEA:47740]
